Organism: Limosilactobacillus panis DSM 6035. Proteins placed by automatic annotation (unreviewed entries).

Sub-pathway: L-homoserine from L-aspartate
Step 1 of 3: aspartate kinase (EC 2.7.2.4). Genes: FD32_GL001467 (A0A0R1X9Y2)
  L-aspartate + ATP = 4-phospho-L-aspartate + ADP [RHEA:23776]
Step 3 of 3: homoserine dehydrogenase (EC 1.1.1.3). Genes: FD32_GL000396 (A0A0R1XJ79)
  L-homoserine + NADP(+) = L-aspartate 4-semialdehyde + NADPH + H(+) [RHEA:15761]

Sub-pathway: L-methionine from L-homocysteine (MetE route)
Step 1 of 1: 5-methyltetrahydropteroyltriglutamate--homocysteine S-methyltransferase (EC 2.1.1.14). Genes: metE (FD32_GL000960, A0A0R1X4G8)
  5-methyltetrahydropteroyltri-L-glutamate + L-homocysteine = tetrahydropteroyltri-L-glutamate + L-methionine [RHEA:21196]

Sub-pathway: O-acetyl-L-homoserine from L-homoserine
Step 1 of 1: homoserine O-acetyltransferase (EC 2.3.1.31). Genes: metAA (FD32_GL000398, A0A0R1XJB5)
  L-homoserine + acetyl-CoA = O-acetyl-L-homoserine + CoA [RHEA:13701]

Pathway: L-methionine biosynthesis via de novo pathway (amino-acid biosynthesis) in Limosilactobacillus panis DSM 6035.
